Organism: Nitrospina watsonii 347, genome GCF_946900835.1 (Other_Bacteria); 9 of 18 orthologous groups of one pathway present.

- GpsA, Glycerol-3-phosphate dehydrogenase (COG0240; EC 1.1.1.94): QML71_RS07390 (WP_282011280.1, 341 aa)
- Idi, Isopentenyldiphosphate isomerase (COG1443; EC 5.3.3.2): QML71_RS06960 (WP_282011197.1, 169 aa)
- Dxr, 1-deoxy-D-xylulose 5-phosphate reductoisomerase (COG0743; EC 1.1.1.267): QML71_RS00450 (WP_282009924.1, 384 aa)
- IspA, Geranylgeranyl pyrophosphate synthase (COG0142; EC 2.5.1.10): QML71_RS04800 (WP_282010770.1, 296 aa), QML71_RS09235 (WP_282011632.1, 335 aa)
- IspD, 2-C-methyl-D-erythritol 4-phosphate cytidylyltransferase (COG1211; EC 2.7.7.60): QML71_RS11200 (WP_282012014.1, 228 aa)
- IspE, 4-diphosphocytidyl-2-C-methyl-D-erythritol 2-phosphate synthase (COG1947; EC 2.7.1.148): QML71_RS13360 (WP_282012423.1, 300 aa)
- IspF, 2-C-methyl-D-erythritol 2,4-cyclodiphosphate synthase (COG0245; EC 4.6.1.12): QML71_RS00445 (WP_282009923.1, 158 aa)
- IspG, 4-hydroxy-3-methylbut-2-enyl diphosphate synthase IspG/GcpE (COG0821; EC 1.17.7.1;EC 1.17.7.3): QML71_RS07895 (WP_282011380.1, 387 aa)
- IspH, 4-Hydroxy-3-methylbut-2-enyl diphosphate reductase IspH (COG0761; EC 1.17.7.4): QML71_RS04445 (WP_282010702.1, 296 aa)
Not found in this genome: GlpA (COG0578), DAK1 (COG2376), GldA (COG0371), PksG (COG3425), HMG1 (COG1257), ERG12 (COG1577), ERG8 (COG3890), MVD1 (COG3407), LldD (COG1304)

Pathway or system: Isoprenoid biosynthesis.
